One subsystem of Path2Models BMID000000141965, a genome-scale metabolic model of Acidiphilium cryptum (strain JF-5): 3 reactions and 5 genes.
The model assigns no subsystems; reactions are grouped by the KEGG pathway of their KEGG reaction, so a group may be only a fragment of its pathway. Arrows are two-way because the pipeline did not curate directions.

1. retinol:NAD+ oxidoreductase, EC 1.1.1.1, 1.1.1.105
   H(+) + NADH(2-) + retinal <-> all-trans-retinol + NAD(+)  (intracellular)
   Genes: Acry_0843 or Acry_2641 or Acry_2794

2. retinol: NADP+ oxidoreductase, EC 1.1.1.-, 1.1.1.105, 1.1.1.300
   H(+) + retinal + NADPH <-> all-trans-retinol + NADP(+)  (intracellular)
   Genes: Acry_0843 or Acry_2641 or Acry_2794

3. retinyl-palmitate palmitohydrolase, EC 3.1.1.-, 3.1.1.1, 3.1.1.13, 3.1.1.21, 3.1.1.3, 3.1.1.64
   H2O + all-trans-retinyl palmitate <-> H(+) + palmitate + all-trans-retinol  (intracellular)
   Genes: MetaCyc_GHET_1345_MONOMER or MetaCyc_GHET_2_MONOMER

Subsystem: Retinol metabolism